1,6-anhydro-N-acetylmuramate degradation in Parahaliea maris

Class: Amino-sugar metabolism. Proteins placed by automatic annotation (unreviewed entries).

Member: anhydro-N-acetylmuramic acid kinase (EC 2.7.1.170). Genes: anmK (FV139_20635, A0A5C8ZL86)
  1,6-anhydro-N-acetyl-beta-muramate + ATP + H2O = N-acetyl-D-muramate 6-phosphate + ADP + H(+) [RHEA:24952]
